Porphyrin metabolism - Brevundimonas nasdae
KEGG pathway bnd00860
Organism: Brevundimonas nasdae (Prokaryotes > Bacteria > Alphaproteobacteria > Brevundimonas)
Derived from the reference map by orthology, which does not show that the pathway is active here.
Class: Metabolism > Metabolism of cofactors and vitamins

Heme biosynthesis, plants and bacteria, glutamate => heme (module M00121, partly present):
1. L-Glutamate => L-Glutamyl-tRNA(Glu). tRNA(Glu) + L-Glutamate + ATP <=> L-Glutamyl-tRNA(Glu) + Diphosphate + AMP (R05578, EC 6.1.1.17). Catalysed by glutamyl-tRNA synthetase: gltX (KWG56_04820), gltX (KWG56_07430).
2. L-Glutamyl-tRNA(Glu) => (S)-4-Amino-5-oxopentanoate. Reaction R04109. No gene is listed for this step.
3. (S)-4-Amino-5-oxopentanoate => 5-Aminolevulinate. Reaction R02272. No gene is listed for this step.
4. 5-Aminolevulinate => Porphobilinogen. 2 5-Aminolevulinate <=> Porphobilinogen + 2 H2O (R00036, EC 4.2.1.24). Catalysed by porphobilinogen synthase: hemB (KWG56_05265).
5. Porphobilinogen => Hydroxymethylbilane. 4 Porphobilinogen + H2O <=> Hydroxymethylbilane + 4 Ammonia (R00084, EC 2.5.1.61). Catalysed by hydroxymethylbilane synthase: hemC (KWG56_17200).
6. Hydroxymethylbilane => Uroporphyrinogen III. Hydroxymethylbilane <=> Uroporphyrinogen III + H2O (R03165, EC 4.2.1.75). Catalysed by uroporphyrinogen-III synthase: KWG56_17195.
7. Uroporphyrinogen III => Coproporphyrinogen III. Uroporphyrinogen III <=> Coproporphyrinogen III + 4 CO2 (R03197, EC 4.1.1.37). Catalysed by uroporphyrinogen decarboxylase: hemE (KWG56_15075).
8. Coproporphyrinogen III => Protoporphyrinogen IX. Coproporphyrinogen III + Oxygen <=> Protoporphyrinogen IX + 2 CO2 + 2 H2O (R03220, EC 1.3.3.3). Catalysed by coproporphyrinogen III oxidase: hemF (KWG56_02095). Alternatively: Coproporphyrinogen III + 2 S-Adenosyl-L-methionine <=> Protoporphyrinogen IX + 2 CO2 + 2 L-Methionine + 2 5'-Deoxyadenosine (R06895, EC 1.3.98.3). Catalysed by oxygen-independent coproporphyrinogen III oxidase: hemN (KWG56_05475).
9. Protoporphyrinogen IX => Protoporphyrin. Protoporphyrinogen IX + 3 Acceptor <=> Protoporphyrin + 3 Reduced acceptor (R12605, EC 1.3.99.-). Catalysed by protoporphyrinogen IX oxidase: KWG56_15065.
10. Protoporphyrin => Heme. Protoporphyrin + Fe2+ <=> Heme + 2 H+ (R00310, EC 4.98.1.1). Catalysed by protoporphyrin/coproporphyrin ferrochelatase: hemH (KWG56_15070).

Siroheme biosynthesis, glutamyl-tRNA => siroheme (module M00846, partly present):
1. L-Glutamyl-tRNA(Glu) => (S)-4-Amino-5-oxopentanoate. Reaction R04109. No gene is listed for this step.
2. (S)-4-Amino-5-oxopentanoate => 5-Aminolevulinate. Reaction R02272. No gene is listed for this step.
3. 5-Aminolevulinate => Porphobilinogen. Reaction R00036 (hemB), as in step 4 of module M00121.
4. Porphobilinogen => Hydroxymethylbilane. Reaction R00084 (hemC), as in step 5 of module M00121.
5. Hydroxymethylbilane => Uroporphyrinogen III. Reaction R03165 (KWG56_17195), as in step 6 of module M00121.
6. Uroporphyrinogen III => Precorrin 2. 2 S-Adenosyl-L-methionine + Uroporphyrinogen III <=> 2 S-Adenosyl-L-homocysteine + Precorrin 2 (R03194, EC 2.1.1.107). Catalysed by uroporphyrin-III C-methyltransferase / precorrin-2 dehydrogenase / sirohydrochlorin ferrochelatase: cysG (KWG56_01880).
7. Precorrin 2 => Sirohydrochlorin. Precorrin 2 + NAD+ <=> Sirohydrochlorin + NADH + H+ (R03947, EC 1.3.1.76). Catalysed by uroporphyrin-III C-methyltransferase / precorrin-2 dehydrogenase / sirohydrochlorin ferrochelatase: cysG.
8. Sirohydrochlorin => Siroheme. Siroheme + 2 H+ <=> Fe2+ + Sirohydrochlorin (R02864, EC 4.99.1.4). Catalysed by uroporphyrin-III C-methyltransferase / precorrin-2 dehydrogenase / sirohydrochlorin ferrochelatase: cysG.

Further reactions:
* Hydrogenobyrinate a,c diamide => Cob(II)yrinate a,c diamide. Hydrogenobyrinate a,c diamide + Cobalt ion + ATP + H2O <=> Cob(II)yrinate a,c diamide + Orthophosphate + ADP + H+ (R05227, EC 6.6.1.2). Catalysed by cobaltochelatase CobS: cobS (KWG56_07095); cobaltochelatase CobT: cobT (KWG56_15355).
* Cob(II)yrinate a,c diamide => Adenosyl cobyrinate a,c diamide. 2 ATP + 2 Cob(II)yrinate a,c diamide + [Reduced NADPH---hemoprotein reductase] <=> 2 Triphosphate + 2 Adenosyl cobyrinate a,c diamide + [Oxidized NADPH---hemoprotein reductase] (R12184, EC 2.5.1.17). Catalysed by cob(I)alamin adenosyltransferase: KWG56_13505.
* Coproporphyrin III => Fe-coproporphyrin III. Fe-coproporphyrin III + 2 H+ <=> Coproporphyrin III + Fe2+ (R11329, EC 4.99.1.9). Catalysed by protoporphyrin/coproporphyrin ferrochelatase: hemH.
* Glycine => 5-Aminolevulinate. Succinyl-CoA + Glycine <=> 5-Aminolevulinate + CoA + CO2 (R00830, EC 2.3.1.37). Catalysed by 5-aminolevulinate synthase: hemA (KWG56_05255).
* Cob(I)yrinate a,c diamide => Adenosyl cobyrinate a,c diamide. Cob(I)yrinate a,c diamide + ATP <=> Adenosyl cobyrinate a,c diamide + Triphosphate (R05220, EC 2.5.1.17). Catalysed by cob(I)alamin adenosyltransferase: KWG56_13505.
* Uroporphyrinogen I => Coproporphyrinogen I. Uroporphyrinogen I <=> Coproporphyrinogen I + 4 CO2 (R04972, EC 4.1.1.37). Catalysed by uroporphyrinogen decarboxylase: hemE.
* Fe2+ => Fe3+. Oxygen + 4 Fe2+ + 4 H+ <=> 4 Fe3+ + 2 H2O (R00078, EC 1.16.3.1). Catalysed by bacterioferritin: bfr (KWG56_02385).
* Heme => Heme O. Heme + H2O + trans,trans-Farnesyl diphosphate <=> Heme O + Diphosphate (R07411, EC 2.5.1.141). Catalysed by heme o synthase: cyoE (KWG56_11535).
* Heme O => Heme A. Heme O + H2O + 2 Acceptor <=> Heme A + 2 Reduced acceptor (R07412, EC 1.17.99.9). Catalysed by heme a synthase: KWG56_05130.
* Heme => Biliverdin-IX-delta + Fe2+. Heme + 3 Reduced acceptor + 3 Oxygen <=> Biliverdin-IX-delta + CO + Fe2+ + 3 Acceptor + 3 H2O (R11816, EC 1.14.99.58). Catalysed by heme oxygenase (biliverdin-IX-beta and delta-forming): KWG56_03335.
* Heme => Biliverdin-IX-beta + Fe2+. Heme + 3 Reduced acceptor + 3 Oxygen <=> Biliverdin-IX-beta + CO + Fe2+ + 3 Acceptor + 3 H2O (R11817, EC 1.14.99.58). Catalysed by heme oxygenase (biliverdin-IX-beta and delta-forming): KWG56_03335.
* Cob(I)alamin => Cobamide coenzyme. ATP + Cob(I)alamin <=> Triphosphate + Cobamide coenzyme (R01492, EC 2.5.1.17). Catalysed by cob(I)alamin adenosyltransferase: KWG56_13505.
* Cobinamide => Adenosyl cobinamide. ATP + Cobinamide <=> Triphosphate + Adenosyl cobinamide (R07268, EC 2.5.1.17). Catalysed by cob(I)alamin adenosyltransferase: KWG56_13505.
